Myo-inositol degradation into D-glucuronate in Glomus cerebriforme

Class: Polyol metabolism. Proteins placed by automatic annotation (unreviewed entries).

Sub-pathway: D-glucuronate from myo-inositol
Step 1 of 1: inositol oxygenase (EC 1.13.99.1). Genes: C1645_764165 (A0A397T3L0)
  myo-inositol + O2 = D-glucuronate + H2O + H(+) [RHEA:23696]
